Organism: Venustampulla echinocandica. Proteins placed by automatic annotation (unreviewed entries).

Member: galactokinase (EC 2.7.1.6). Genes: BP5553_02127 (A0A370U2Z4)
  alpha-D-galactose + ATP = alpha-D-galactose 1-phosphate + ADP + H(+) [RHEA:13553]
Member: galactokinase (EC 2.7.1.6); UDP-glucose--hexose-1-phosphate uridylyltransferase (EC 2.7.7.12). Genes: BP5553_08641 (A0A370TET4)
  alpha-D-galactose + ATP = alpha-D-galactose 1-phosphate + ADP + H(+) [RHEA:13553]
  alpha-D-galactose 1-phosphate + UDP-alpha-D-glucose = alpha-D-glucose 1-phosphate + UDP-alpha-D-galactose [RHEA:13989]
Member: UDP-glucose--hexose-1-phosphate uridylyltransferase (EC 2.7.7.12). Genes: BP5553_03243 (A0A370TTR3)
  alpha-D-galactose 1-phosphate + UDP-alpha-D-glucose = alpha-D-glucose 1-phosphate + UDP-alpha-D-galactose [RHEA:13989]
Member: UDP-glucose 4-epimerase (EC 5.1.3.2). Genes: BP5553_10111 (A0A370TAD4)
  UDP-alpha-D-glucose = UDP-alpha-D-galactose [RHEA:22168]

Pathway: galactose metabolism (carbohydrate metabolism) in Venustampulla echinocandica.
